Organism: Salvia bowleyana
Source: MapMan bin assignment (PLAZA 5.0)

Genes assigned to this bin (2):
- SalBow2G2215
- SalBow2G2439

MapMan bin: RNA processing > organelle machinery > pre-mRNA splicing > plastidial RNA splicing > splicing factor (HPE1)
Identifier: 16.11.4.1.6
Parent bin: RNA processing > organelle machinery > pre-mRNA splicing > plastidial RNA splicing
